Organism: Punica granatum
Source: MapMan bin assignment (PLAZA 5.0)

Genes assigned to this bin (1):
- PGR142G1152

MapMan bin: RNA biosynthesis > RNA polymerase III-dependent transcription > TFIIIe transcription factor complex > component RPC82
Identifier: 15.4.5.1
Parent bin: RNA biosynthesis > RNA polymerase III-dependent transcription > TFIIIe transcription factor complex
